One subsystem of EMBL GEMs Suttonella ornithocola CCUG 49457, a genome-scale metabolic model of Suttonella ornithocola CCUG 49457: 95 reactions and 74 genes.
The model file names no subsystems; reactions are grouped by the subsystem or pathway that their identifiers have in BiGG, VMH, KEGG or MetaCyc, so a group may be only a fragment of its pathway.

1. 4-amino-4-deoxychorismate synthase, EC 2.6.1.85
   Chorismate + L-Glutamine → 4-amino-4-deoxychorismate + L-Glutamate  (cytosol)
   Genes: WP_084601777.1

2. 4-aminobenzoate synthase, EC 4.1.3.38
   4-amino-4-deoxychorismate → 4-Aminobenzoate + H+ + Pyruvate  (cytosol)
   Genes: WP_072577033.1 or WP_084601777.1

3. Dihydropteroate synthase, EC 2.5.1.15
   4-Aminobenzoate + 6-hydroxymethyl-dihydropterin pyrophosphate → Dihydropteroate + Diphosphate  (cytosol)
   Genes: WP_072576229.1

4. Dihydrofolate synthase, EC 6.3.2.17
   ATP + Dihydropteroate + L-Glutamate → ADP + 7,8-Dihydrofolate + H+ + Phosphate  (cytosol)
   Genes: WP_072576078.1

5. Dihydrofolate reductase, EC 1.5.1.3
   7,8-Dihydrofolate + H+ + NADPH ⇌ NADP+ + 5,6,7,8-Tetrahydrofolate  (cytosol)
   Genes: WP_072576441.1

6. Gamma-glutamylcysteine synthetase, EC 6.3.2.2
   ATP + L-Cysteine + L-Glutamate → ADP + Gamma-L-Glutamyl-L-cysteine + H+ + Phosphate  (cytosol)
   Genes: WP_072577330.1

7. Glutathione synthetase, EC 6.3.2.3
   ATP + Gamma-L-Glutamyl-L-cysteine + Glycine → ADP + Reduced glutathione + H+ + Phosphate  (cytosol)
   Genes: WP_072577329.1

8. Glutathione oxidoreductase, EC 1.8.1.7
   Oxidized glutathione + H+ + NADPH ⇌ 2 Reduced glutathione + NADP+  (cytosol)
   Genes: WP_072576926.1 or WP_072577468.1

9. Glutamyl-tRNA synthetase, EC 6.1.1.24
   ATP + L-Glutamate + TRNA (Glu) → AMP + L-Glutamyl-tRNA(Glu) + Diphosphate  (cytosol)
   Genes: WP_072575983.1

10. Glutamyl-tRNA reductase, EC 1.2.1.70
   L-Glutamyl-tRNA(Glu) + H+ + NADPH → L-Glutamate 1-semialdehyde + NADP+ + TRNA (Glu)  (cytosol)
   Genes: WP_072575589.1

11. Glutamate-1-semialdehyde aminotransferase, EC 5.4.3.8
   L-Glutamate 1-semialdehyde ⇌ 5-Amino-4-oxopentanoate  (cytosol)
   Genes: WP_084601603.1

12. Porphobilinogen synthase, EC 4.2.1.24
   2 5-Amino-4-oxopentanoate → H+ + 2 H2O + Porphobilinogen  (cytosol)
   Genes: WP_072576929.1

13. Hydroxymethylbilane synthase, EC 4.3.1.8
   H2O + 4 Porphobilinogen → Hydroxymethylbilane + 4 Ammonium  (cytosol)
   Genes: WP_072575602.1

14. Uroporphyrinogen-III synthase, EC 4.2.1.75
   Hydroxymethylbilane → H2O + Uroporphyrinogen III  (cytosol)
   Genes: WP_072575864.1

15. Uroporphyrinogen decarboxylase (uroporphyrinogen III), EC 4.1.1.37
   4 H+ + Uroporphyrinogen III → 4 CO2 + Coproporphyrinogen III  (cytosol)
   Genes: WP_072576449.1

16. Oxygen Independent coproporphyrinogen-III oxidase, EC 1.3.99.22
   2 S-Adenosyl-L-methionine + Coproporphyrinogen III → 2 CO2 + 2 5'-Deoxyadenosine + 2 L-Methionine + Protoporphyrinogen IX  (cytosol)
   Genes: WP_072576786.1 or WP_072576964.1

17. 5'-deoxyadenosine nuclosidase
   5'-Deoxyadenosine + H2O → 5'-deoxyribose + Adenine  (cytosol)
   Genes: WP_084601712.1

18. Protoporphyrinogen oxidase (aerobic), EC 1.3.3.4
   1.5 O2 + Protoporphyrinogen IX → 3 H2O + Protoporphyrin  (cytosol)
   Genes: WP_072575586.1 or WP_072576046.1

19. Ferrochelatase, EC 4.99.1.1
   Fe2+ + Protoporphyrin → 2 H+ + Protoheme  (cytosol)
   Genes: WP_072575391.1

20. L-aspartate oxidase, EC 1.4.3.16
   L-Aspartate + O2 → H+ + Hydrogen peroxide + Iminoaspartate  (cytosol)

21. Quinolinate synthase, EC 2.5.1.72
   Dihydroxyacetone phosphate + Iminoaspartate → 2 H2O + Phosphate + Quinolinate  (cytosol)

22. Nicotinate-nucleotide diphosphorylase (carboxylating), EC 2.4.2.19
   2 H+ + 5-Phospho-alpha-D-ribose 1-diphosphate + Quinolinate → CO2 + Nicotinate D-ribonucleotide + Diphosphate  (cytosol)

23. Biotin synthase (ala-L producing)
   L-Cysteine + Dethiobiotin → L-Alanine + Biotin + 2 H+  (cytosol)
   Genes: WP_072575829.1

24. Alanine transaminase
   L-Alanine + Pyridoxal 5'-phosphate → Pyridoxamine 5'-phosphate + Pyruvate  (cytosol)
   Genes: WP_072576752.1

25. Hypothetical enyme, EC 3.1.3.74
   H2O + Pyridoxamine 5'-phosphate → Phosphate + Pyridoxamine  (cytosol)
   Genes: WP_072577158.1

26. Pyridoxamine kinase, EC 2.7.1.35
   ATP + Pyridoxamine → ADP + H+ + Pyridoxamine 5'-phosphate  (cytosol)
   Genes: WP_084601674.1

27. Pyridoxamine 5'-phosphate oxidase, EC 1.4.3.5
   H2O + O2 + Pyridoxamine 5'-phosphate → Hydrogen peroxide + Ammonium + Pyridoxal 5'-phosphate  (cytosol)
   Genes: WP_072575973.1

28. D-alanine transaminase
   D-Alanine + Pyridoxal 5'-phosphate → Pyridoxamine 5'-phosphate + Pyruvate  (cytosol)
   Genes: WP_072576752.1

29. Pyridoxal 5-phosphate phosphatase, EC 3.1.3.74
   H2O + Pyridoxal 5'-phosphate → Phosphate + Pyridoxal  (cytosol)
   Genes: WP_072575482.1 or WP_072575608.1 or WP_072577158.1

30. Pyridoxal kinase, EC 2.7.1.35
   ATP + Pyridoxal → ADP + H+ + Pyridoxal 5'-phosphate  (cytosol)
   Genes: WP_084601674.1

31. Biotin synthase, EC 2.8.1.6
   Dethiobiotin + 2 Sulfur ⇌ Biotin + Hydrogen sulfide  (cytosol)

32. Biotin synthase, EC 2.8.1.6
   S-Adenosyl-L-methionine + Dethiobiotin + Sulfur → Biotin + 5'-Deoxyadenosine + H+ + L-Methionine  (cytosol)
   Genes: WP_072575829.1

33. 3,4-Dihydroxy-2-butanone-4-phosphate synthase, EC 4.1.99.12
   D-Ribulose 5-phosphate → 3,4-dihydroxy-2-butanone 4-phosphate + Formate + H+  (cytosol)
   Genes: WP_072576748.1

34. Riboflavin synthase, EC 2.5.1.78
   4-(1-D-Ribitylamino)-5-aminouracil + 3,4-dihydroxy-2-butanone 4-phosphate → 6,7-Dimethyl-8-(1-D-ribityl)lumazine + 2 H2O + Phosphate  (cytosol)
   Genes: WP_072576747.1

35. Riboflavin synthase, EC 2.5.1.9
   2 6,7-Dimethyl-8-(1-D-ribityl)lumazine → 4-(1-D-Ribitylamino)-5-aminouracil + Riboflavin  (cytosol)
   Genes: WP_072576749.1

36. Riboflavin kinase, EC 2.7.1.26
   ATP + Riboflavin → ADP + FMN + H+  (cytosol)
   Genes: WP_072576890.1 or WP_072577333.1

37. FMN adenylyltransferase, EC 2.7.7.2
   ATP + FMN + H+ → FAD + Diphosphate  (cytosol)
   Genes: WP_072577333.1

38. FAD reductase, EC 1.5.1.45
   FAD + H+ + NADH → FADH2 + NAD+  (cytosol)
   Genes: WP_072575465.1 or WP_072575619.1

39. GDP diphosphokinase, EC 2.7.6.5
   ATP + GDP → AMP + H+ + Guanosine 3',5'-bis(diphosphate)  (cytosol)
   Genes: WP_072575579.1 or WP_084601604.1

40. Guanosine-3',5'-bis(diphosphate) 3'-diphosphatase, EC 3.1.7.2
   H2O + Guanosine 3',5'-bis(diphosphate) → GDP + Diphosphate  (cytosol)
   Genes: WP_084601604.1

41. GTP cyclohydrolase I, EC 3.5.4.16
   GTP + H2O → 2-Amino-4-hydroxy-6-(erythro-1,2,3-trihydroxypropyl)dihydropteridine triphosphate + Formate + H+  (cytosol)
   Genes: WP_072575389.1

42. Dihydroneopterin triphosphate pyrophosphatase, EC 3.6.1.67
   2-Amino-4-hydroxy-6-(erythro-1,2,3-trihydroxypropyl)dihydropteridine triphosphate + H2O → Dihydroneopterin monophosphate + H+ + Diphosphate  (cytosol)
   Genes: WP_072575561.1 or WP_072575677.1 or WP_072576100.1 or WP_072577322.1 or WP_072577437.1

43. Dihydroneopterin monophosphate dephosphorylase, EC 3.6.1.-
   Dihydroneopterin monophosphate + H2O → Dihydroneopterin + Phosphate  (cytosol)
   Genes: WP_072575561.1 or WP_072576100.1 or WP_072577322.1 or WP_072577437.1

44. Dihydroneopterin aldolase reversible, EC 4.1.2.25
   Dihydroneopterin ⇌ 6-hydroxymethyl dihydropterin + Glycolaldehyde  (cytosol)
   Genes: WP_084601741.1

45. 6-hydroxymethyl-dihydropterin pyrophosphokinase, EC 2.7.6.3
   6-hydroxymethyl dihydropterin + ATP → 6-hydroxymethyl-dihydropterin pyrophosphate + AMP + H+  (cytosol)
   Genes: WP_072575741.1

46. GTP cyclohydrolase II (25drapp), EC 3.5.4.25
   GTP + 3 H2O → 2,5-Diamino-6-(ribosylamino)-4-(3H)-pyrimidinone 5'-phosphate + Formate + 2 H+ + Diphosphate  (cytosol)
   Genes: WP_072576748.1

47. Diaminohydroxyphosphoribosylaminopryrimidine deaminase (25drapp), EC 3.5.4.26
   2,5-Diamino-6-(ribosylamino)-4-(3H)-pyrimidinone 5'-phosphate + H+ + H2O → 5-Amino-6-(5'-phosphoribosylamino)uracil + Ammonium  (cytosol)
   Genes: WP_072576750.1

48. 5-amino-6-(5-phosphoribosylamino)uracil reductase, EC 1.1.1.193
   5-Amino-6-(5'-phosphoribosylamino)uracil + H+ + NADPH → 5-Amino-6-(5'-phosphoribitylamino)uracil + NADP+  (cytosol)
   Genes: WP_072576750.1

49. Pyrimidine phosphatase, EC 3.1.3.-
   5-Amino-6-(5'-phosphoribitylamino)uracil + H2O → 4-(1-D-Ribitylamino)-5-aminouracil + Phosphate  (cytosol)

50. GTP diphosphokinase, EC 2.7.6.5
   ATP + GTP → AMP + Guanosine 3'-diphosphate 5'-triphosphate + H+  (cytosol)
   Genes: WP_072575579.1

51. Guanosine 3'-diphosphate 5'-triphosphate 3'-diphosphatase, EC 3.1.7.2
   Guanosine 3'-diphosphate 5'-triphosphate + H2O → GTP + Diphosphate  (cytosol)
   Genes: WP_084601604.1

52. Guanosine-5'-triphosphate,3'-diphosphate diphosphatase, EC 3.6.1.40
   Guanosine 3'-diphosphate 5'-triphosphate + H2O → H+ + Phosphate + Guanosine 3',5'-bis(diphosphate)  (cytosol)
   Genes: WP_072576758.1

53. Hydroxyethylthiazole kinase, EC 2.7.1.50
   4-Methyl-5-(2-hydroxyethyl)-thiazole + ATP → 4-Methyl-5-(2-phosphoethyl)-thiazole + ADP + H+  (cytosol)
   Genes: WP_072575619.1

54. Thiamine-phosphate diphosphorylase, EC 2.5.1.3
   2-Methyl-4-amino-5-hydroxymethylpyrimidine diphosphate + 4-Methyl-5-(2-phosphoethyl)-thiazole + H+ → Diphosphate + Thiamin monophosphate  (cytosol)

55. Thiamine-phosphate kinase, EC 2.7.4.16
   ATP + Thiamin monophosphate → ADP + Thiamine diphosphate  (cytosol)

56. Acidphosphatase, EC 3.1.3.2
   2 H2O + Thiamine diphosphate → H+ + 2 Phosphate + Thiamin  (cytosol)

57. Hydroxymethylpyrimidine kinase (ATP), EC 2.7.1.49
   4-Amino-5-hydroxymethyl-2-methylpyrimidine + ATP → 4-Amino-2-methyl-5-phosphomethylpyrimidine + ADP + H+  (cytosol)
   Genes: WP_072576878.1 or WP_072576966.1 or WP_084601674.1

58. Phosphomethylpyrimidine kinase, EC 2.7.4.7
   4-Amino-2-methyl-5-phosphomethylpyrimidine + ATP → 2-Methyl-4-amino-5-hydroxymethylpyrimidine diphosphate + ADP  (cytosol)
   Genes: WP_072576878.1

59. Isopentenyl-diphosphate D-isomerase, EC 5.3.3.2
   Isopentenyl diphosphate ⇌ Dimethylallyl diphosphate  (cytosol)
   Genes: WP_072575866.1

60. Dimethylallyltranstransferase, EC 2.5.1.1
   Dimethylallyl diphosphate + Isopentenyl diphosphate → Geranyl diphosphate + Diphosphate  (cytosol)
   Genes: WP_084601796.1

61. Geranyltranstransferase, EC 2.5.1.10
   Geranyl diphosphate + Isopentenyl diphosphate → Farnesyl diphosphate + Diphosphate  (cytosol)
   Genes: WP_084601796.1

62. Octaprenyl pyrophosphate synthase, EC 2.5.1.90
   Farnesyl diphosphate + 5 Isopentenyl diphosphate → All-trans-Octaprenyl diphosphate + 5 Diphosphate  (cytosol)
   Genes: WP_084601573.1

63. 1,4-dihydroxy-2-naphthoate octaprenyltransferase
   1,4-Dihydroxy-2-naphthoate + All-trans-Octaprenyl diphosphate → 2-Demethylmenaquinone 8 + CO2 + H+ + Diphosphate  (cytosol)
   Genes: WP_072576017.1

64. S-adenosylmethione:2-demethylmenaquinone methyltransferase
   2-Demethylmenaquinone 8 + S-Adenosyl-L-methionine → S-Adenosyl-L-homocysteine + H+ + Menaquinone 8  (cytosol)
   Genes: WP_072576888.1

65. 1,4-dihydroxy-2-naphthoate octaprenyltransferase, EC 2.5.1.74
   1,4-Dihydroxy-2-naphthoate + H+ + All-trans-Octaprenyl diphosphate → 2-Demethylmenaquinol 8 + CO2 + Diphosphate  (cytosol)
   Genes: WP_072576017.1

66. S-adenosylmethione:2-demthylmenaquinole methyltransferase (menaquinone 8), EC 2.1.1.163
   2-Demethylmenaquinol 8 + S-Adenosyl-L-methionine → S-Adenosyl-L-homocysteine + H+ + Menaquinol 8  (cytosol)
   Genes: WP_072576888.1

67. Hydroxybenzoate octaprenyltransferase, EC 2.5.1.39
   4-Hydroxybenzoate + All-trans-Octaprenyl diphosphate → 3-Octaprenyl-4-hydroxybenzoate + Diphosphate  (cytosol)
   Genes: WP_072577482.1

68. Octaprenyl-hydroxybenzoate decarboxylase, EC 4.1.1.98
   3-Octaprenyl-4-hydroxybenzoate + H+ → 2-Octaprenylphenol + CO2  (cytosol)

69. 2-Octaprenylphenol hydroxylase
   2-Octaprenylphenol + 0.5 O2 → 2-Octaprenyl-6-hydroxyphenol  (cytosol)
   Genes: WP_072577213.1

70. Undecaprenyl diphosphate synthase, EC 2.5.1, 2.5.1.31, 2.5.1.
   Farnesyl diphosphate + 8 Isopentenyl diphosphate → 8 Diphosphate + Undecaprenyl diphosphate  (cytosol)
   Genes: WP_072576204.1

71. Lipoyl(octanoyl) transferase
   H+ + Octanoyl-ACP (n-C8:0ACP) → Acyl carrier protein + Octanoate (protein bound)  (cytosol)
   Genes: WP_084601694.1

72. Lipoate synthase
   [4Fe-4S] iron-sulfur cluster + 2 S-Adenosyl-L-methionine + H+ + NAD+ + Octanoate (protein bound) → [2Fe-2S] iron-sulfur cluster + 2 5'-Deoxyadenosine + 2 Fe2+ + Lipoate (protein bound) + 2 L-Methionine + NADH  (cytosol)
   Genes: WP_072575954.1

73. Biotin synthase
   [2Fe-2S] iron-sulfur cluster + S-Adenosyl-L-methionine + Dethiobiotin → [2Fe-1S] desulfurated iron-sulfur cluster + Biotin + 5'-Deoxyadenosine + H+ + L-Methionine  (cytosol)
   Genes: WP_072575829.1

74. ISC [2Fe-2S] regeneration
   [2Fe-1S] desulfurated iron-sulfur cluster + IscS with bound sulfur + IscU scaffold protein → 4 H+ + IscS sulfur acceptor protein + IscU with bound [2Fe-2S] cluster  (cytosol)
   Genes: WP_072575806.1 and WP_072576863.1

75. ISC Cysteine desulfuration
   L-Cysteine + IscS sulfur acceptor protein → L-Alanine + IscS with bound sulfur  (cytosol)
   Genes: WP_072576863.1

76. ISC [2Fe-2S] Synthesis II
   FADH2 + 2 Fe2+ + 2 IscS with bound sulfur + IscU with bound [2Fe-2S] cluster → FAD + 6 H+ + 2 IscS sulfur acceptor protein + IscU with two bound [2Fe-2S] clusters  (cytosol)

77. ISC [4Fe-4S] Reduction
   FADH2 + 2 H+ + IscU with two bound [2Fe-2S] clusters → FAD + IscU with bound [4Fe-4S] cluster  (cytosol)
   Genes: WP_072575806.1

78. ISC [4Fe-4S] Transfer
   4 H+ + IscU with bound [4Fe-4S] cluster → [4Fe-4S] iron-sulfur cluster + IscU scaffold protein  (cytosol)
   Genes: WP_072575806.1 and WP_084601715.1

79. ISC [2Fe-2S] Transfer
   4 H+ + IscU with bound [2Fe-2S] cluster → [2Fe-2S] iron-sulfur cluster + IscU scaffold protein  (cytosol)
   Genes: WP_072575806.1 and WP_084601715.1

80. NAD diphosphatase, EC 3.6.1.9
   H2O + NAD+ → AMP + 2 H+ + NMN  (cytosol)
   Genes: WP_072576330.1

81. Nicotinamide-nucleotide adenylyltransferase, EC 2.7.7.18
   ATP + H+ + NMN → NAD+ + Diphosphate  (cytosol)
   Genes: WP_072576874.1 or WP_072576984.1

82. NAD kinase, EC 2.7.1.23
   ATP + NAD+ → ADP + H+ + NADP+  (cytosol)
   Genes: WP_072576068.1

83. NAD nucleosidase, EC 3.5.1.-
   H2O + NAD+ → ADPribose + H+ + Nicotinamide  (cytosol)

84. Nicotinamidase, EC 3.5.1.19
   H2O + Nicotinamide → Nicotinate + Ammonium  (cytosol)
   Genes: WP_072576022.1

85. NAD synthase (nh3), EC 6.3.1.5
   ATP + Deamino-NAD+ + Ammonium → AMP + H+ + NAD+ + Diphosphate  (cytosol)
   Genes: WP_072576008.1

86. Naphthoate synthase, EC 4.1.3.36
   O-Succinylbenzoyl-CoA → CoA + 1,4-Dihydroxy-2-naphthoate  (cytosol)

87. Pantothenate kinase, EC 2.7.1.33
   ATP + (R)-Pantothenate → D-4'-Phosphopantothenate + ADP + H+  (cytosol)
   Genes: WP_072575725.1 or WP_072575969.1

88. Phosphopantothenate-cysteine ligase, EC 6.3.2.5
   D-4'-Phosphopantothenate + CTP + L-Cysteine → N-((R)-4-Phosphopantothenoyl)-L-cysteine + CMP + H+ + Diphosphate  (cytosol)
   Genes: WP_072575765.1

89. Phosphopantothenoylcysteine decarboxylase, EC 4.1.1.36
   N-((R)-4-Phosphopantothenoyl)-L-cysteine + H+ → CO2 + Pantetheine 4'-phosphate  (cytosol)
   Genes: WP_072575765.1

90. Pantetheine-phosphate adenylyltransferase, EC 2.7.7.3
   ATP + H+ + Pantetheine 4'-phosphate → Dephospho-CoA + Diphosphate  (cytosol)
   Genes: WP_072576456.1

91. Dephospho-CoA kinase, EC 2.7.1.24
   ATP + Dephospho-CoA → ADP + CoA + H+  (cytosol)
   Genes: WP_072577381.1

92. Ribosylnicotinamide kinase, EC 2.7.1.22
   ATP + N Ribosylnicotinamide C11H15N2O5 → ADP + H+ + NMN  (cytosol)
   Genes: WP_072576984.1

93. Pyridoxine 5'-phosphate oxidase, EC 1.4.3.5
   O2 + Pyridoxine 5'-phosphate → Hydrogen peroxide + Pyridoxal 5'-phosphate  (cytosol)
   Genes: WP_072575973.1

94. Pyridoxine 5-phosphate phosphatase, EC 3.1.3.74
   H2O + Pyridoxine 5'-phosphate → Phosphate + Pyridoxine  (cytosol)
   Genes: WP_072575482.1 or WP_072575608.1 or WP_072577158.1

95. Pyridoxine kinase, EC 2.7.1.35
   ATP + Pyridoxine → ADP + H+ + Pyridoxine 5'-phosphate  (cytosol)
   Genes: WP_084601674.1

Genes: WP_084601712.1, WP_072577033.1, WP_084601777.1, WP_072576752.1, WP_072576888.1, WP_072576750.1, WP_072575829.1, WP_072576786.1, WP_072576964.1, WP_072576748.1, WP_072576441.1, WP_072576078.1, WP_072576017.1, WP_084601741.1, WP_072576229.1, WP_084601796.1, WP_072575561.1, WP_072576100.1, WP_072577322.1, WP_072577437.1, WP_072575677.1, WP_072577381.1, WP_072575465.1, WP_072575619.1, WP_072575391.1, WP_072577333.1, WP_084601603.1, WP_072575579.1, WP_084601604.1, WP_072577330.1, WP_072575589.1, WP_072575983.1, WP_072576926.1, WP_072577468.1, WP_072577329.1, WP_072575389.1, WP_072576758.1, WP_072577482.1, WP_072575602.1, WP_072576878.1, WP_072576966.1, WP_084601674.1, WP_072575741.1, WP_072577158.1, WP_072575806.1, WP_072576863.1, WP_084601715.1, WP_072575866.1, WP_084601694.1, WP_072575954.1, WP_072576330.1, WP_072576068.1, WP_072576008.1, WP_072576874.1, WP_072576984.1, WP_072576022.1, WP_084601573.1, WP_072577213.1, WP_072575973.1, WP_072575482.1, WP_072575608.1, WP_072575725.1, WP_072575969.1, WP_072576929.1, WP_072575765.1, WP_072575586.1, WP_072576046.1, WP_072576456.1, WP_072576890.1, WP_072576747.1, WP_072576749.1, WP_072576204.1, WP_072575864.1, WP_072576449.1

Subsystem: Cofactor and Prosthetic Group Biosynthesis